# Protein homeostasis > protein quality control > mitochondrial Hsp70 chaperone system > nucleotide exchange factor (MGE)

Organism: Tripterygium wilfordii
Source: MapMan bin assignment (PLAZA 5.0)

Genes assigned to this bin (2):
- TWI38G0452
- TWI39G1144

Identifier: 19.1.3.3
Parent bin: Protein homeostasis > protein quality control > mitochondrial Hsp70 chaperone system
